5-methoxycarbonylmethyl-2-thiouridine-tRNA biosynthesis in Pneumocystis carinii B80

Class: tRNA modification. Proteins placed by automatic annotation (unreviewed entries).

Member: tRNA carboxymethyluridine synthase (EC 2.3.1.311). Genes: T552_00685 (A0A0W4ZPC7)
  uridine(34) in tRNA + acetyl-CoA + S-adenosyl-L-methionine + H2O = 5-(carboxymethyl)uridine(34) in tRNA + 5'-deoxyadenosine + L-methionine + CoA + 2 H(+) [RHEA:61020]
Other members. Genes: NCS6 (T552_03432, A0A0W4ZAT7), T552_04186 (A0A0W4ZDH3), T552_02687 (A0A0W4ZE88), T552_01800 (A0A0W4ZJI0), URM1 (T552_01802, A0A0W4ZJJ5), NCS2 (T552_00907, A0A0W4ZMW5), T552_00920 (A0A0W4ZMX5), T552_00563 (A0A0W4ZR50)
